Organism: Avicennia marina
Source: MapMan bin assignment (PLAZA 5.0)

Genes assigned to this bin (2):
- MSTRG.8386
- MSTRG.157

MapMan bin: Coenzyme metabolism > iron-sulfur cluster assembly machinery > plastidial SUF system > assembly phase > SUF-BCD scaffold complex > component SUF-C
Identifier: 7.11.1.1.1.2
Parent bin: Coenzyme metabolism > iron-sulfur cluster assembly machinery > plastidial SUF system > assembly phase > SUF-BCD scaffold complex
